Organism: Anaerohalosphaera lusitana ST-NAGAB-D1, genome GCF_002007645.1 (Planctomycetota); 6 of 8 orthologous groups of one pathway present.

- PlsC, 1-acyl-sn-glycerol-3-phosphate acyltransferase (COG0204; EC 2.3.1.51): STSP2_RS03965 (WP_146660059.1, 253 aa), STSP2_RS05770 (WP_146660731.1, 213 aa), STSP2_RS06350 (WP_146660924.1, 1136 aa)
  a 1-acyl-sn-glycero-3-phosphate + an acyl-CoA = a 1,2-diacyl-sn-glycero-3-phosphate + CoA
- CdsA, CDP-diglyceride synthetase (COG0575; EC 2.7.7.41): STSP2_RS03705 (WP_146659965.1, 288 aa)
  a 1,2-diacyl-sn-glycero-3-phosphate + CTP + H(+) = a CDP-1,2-diacyl-sn-glycerol + diphosphate
- Psd, Phosphatidylserine decarboxylase (COG0688; EC 4.1.1.65): STSP2_RS00040 (WP_146658671.1, 227 aa)
  a 1,2-diacyl-sn-glycero-3-phospho-L-serine + H(+) = a 1,2-diacyl-sn-glycero-3-phosphoethanolamine + CO2
- PgsA, Phosphatidylglycerophosphate synthase (COG0558; EC 2.7.8.5): STSP2_RS02685 (WP_146659627.1, 209 aa), STSP2_RS05780 (WP_146660734.1, 201 aa), STSP2_RS08065 (WP_146661554.1, 228 aa), STSP2_RS16085 (WP_146663737.1, 214 aa)
  a CDP-1,2-diacyl-sn-glycerol + sn-glycerol 3-phosphate = a 1,2-diacyl-sn-glycero-3-phospho-(1'-sn-glycero-3'-phosphate) + CMP + H(+)
- PgpA, Phosphatidylglycerophosphatase A (COG1267; EC 3.1.3.27): STSP2_RS03675 (WP_146659956.1, 171 aa)
  a 1,2-diacyl-sn-glycero-3-phospho-(1'-sn-glycero-3'-phosphate) + H2O = a 1,2-diacyl-sn-glycero-3-phospho-(1'-sn-glycerol) + phosphate
- PgpB, Membrane-associated phospholipid phosphatase (COG0671; EC 3.1.3.27): STSP2_RS03615 (WP_146659936.1, 244 aa)
  a 1,2-diacyl-sn-glycero-3-phospho-(1'-sn-glycero-3'-phosphate) + H2O = a 1,2-diacyl-sn-glycero-3-phospho-(1'-sn-glycerol) + phosphate
Not found in this genome: PlsB (COG2937), Cls (COG1502)

Pathway or system: Phospholipid biosynthesis.
